A KEGG organism pathway
Organism: Noviluteimonas caseinilytica (Prokaryotes > Bacteria > other Gammaproteobacteria > Noviluteimonas)
Projected from a reference pathway through KEGG orthologs, so not all of it need apply to this organism.

Genes
  mfd (LYSCAS_02980): transcription-repair-coupling factor [K03723; EC 5.6.2.4]
  uvrA2 (LYSCAS_03480): excinuclease ABC subunit A [K03701]
  uvrA (LYSCAS_23230): UvrABC system protein A [K03701]
  uvrB (LYSCAS_20110): UvrABC system protein B [K03702]
  uvrC (LYSCAS_25360): UvrABC system protein C [K03703]
  uvrD (LYSCAS_11370): DNA helicase [K03657; EC 5.6.2.4]
  polA (LYSCAS_11340): DNA polymerase I [K02335; EC 2.7.7.7]
  ligA (LYSCAS_30520): DNA ligase [K01972; EC 6.5.1.2]

This pathway is Nucleotide excision repair - Noviluteimonas caseinilytica.
KEGG pathway lcas03420
Class: Genetic Information Processing > Replication and repair

Nucleotide excision repair (NER) is a mechanism to recognize and repair bulky DNA damage caused by compounds, environmental carcinogens, and exposure to UV-light. In humans hereditary defects in the NER pathway are linked to at least three diseases: xeroderma pigmentosum (XP), Cockayne syndrome (CS), and trichothiodystrophy (TTD). The repair of damaged DNA involves at least 30 polypeptides within two different sub-pathways of NER known as transcription-coupled repair (TCR-NER) and global genome repair (GGR-NER). TCR refers to the expedited repair of lesions located in the actively transcribed strand of genes by RNA polymerase II (RNAP II). In GGR-NER the first step of damage recognition involves XPC-hHR23B complex together with XPE complex (in prokaryotes, uvrAB complex). The following steps of GGR-NER and TCR-NER are similar.
